Pathway: Virion - Lassa virus and SFTS virus - Drosophila willistoni
KEGG pathway dwi03273
Organism: Drosophila willistoni (Eukaryotes > Animals > Insects > Diptera)
Genes are placed on KEGG's reference pathway by orthology. The organism may not use every step.
Class: Genetic Information Processing > Information processing in viruses

[Genes]
Lamp1 (6646787): lysosome-associated membrane glycoprotein 1 [K06528]
zip (6638180): myosin heavy chain, non-muscle [K10352]
